Biotin biosynthesis in Paenibacillus sacheonensis

Class: Cofactor biosynthesis. Proteins placed by automatic annotation (unreviewed entries).

Member: 8-amino-7-oxononanoate synthase (EC 2.3.1.47). Genes: GT003_23475 (A0A7X4YSX1)
  6-carboxyhexanoyl-[ACP] + L-alanine + H(+) = (8S)-8-amino-7-oxononanoate + holo-[ACP] + CO2 [RHEA:42288]
